Organism: Polaribacter vadi. Proteins placed by automatic annotation (unreviewed entries).

Sub-pathway: quinolinate from L-kynurenine
Step 1 of 3: kynurenine 3-monooxygenase (EC 1.14.13.9). Genes: kmo (LPB3_05600, A0A1B8TYW4)
  L-kynurenine + NADPH + O2 + H(+) = 3-hydroxy-L-kynurenine + NADP(+) + H2O [RHEA:20545]
Step 2 of 3: kynureninase (EC 3.7.1.3). Genes: kynU (LPB3_05590, A0A1B8TZ67)
  3-hydroxy-L-kynurenine + H2O = 3-hydroxyanthranilate + L-alanine + H(+) [RHEA:25143]
  L-kynurenine + H2O = anthranilate + L-alanine + H(+) [RHEA:16813]
Step 3 of 3: 3-hydroxyanthranilate 3,4-dioxygenase (EC 1.13.11.6). Genes: nbaC (LPB3_05630, A0A1B8TZ24)
  3-hydroxyanthranilate + O2 = (2Z,4Z)-2-amino-3-carboxymuconate 6-semialdehyde [RHEA:17953]

Sub-pathway: nicotinate D-ribonucleotide from quinolinate
Step 1 of 1: nicotinate-nucleotide diphosphorylase (carboxylating) (EC 2.4.2.19). Genes: LPB3_03640 (A0A1B8U0T1)
  nicotinate beta-D-ribonucleotide + CO2 + diphosphate = quinolinate + 5-phospho-alpha-D-ribose 1-diphosphate + 2 H(+) [RHEA:12733]

Sub-pathway: deamido-NAD(+) from nicotinate D-ribonucleotide
Step 1 of 1: nicotinate-nucleotide adenylyltransferase (EC 2.7.7.18). Genes: nadD (LPB3_12240, A0A1B8TTF7)
  nicotinate beta-D-ribonucleotide + ATP + H(+) = deamido-NAD(+) + diphosphate [RHEA:22860]

Sub-pathway: NAD(+) from deamido-NAD(+) (ammonia route)
Step 1 of 1: NAD(+) synthase (EC 6.3.1.5). Genes: LPB3_13500 (A0A1B8TRT0)
  deamido-NAD(+) + NH4(+) + ATP = AMP + diphosphate + NAD(+) + H(+) [RHEA:21188]

Pathway: NAD(+) biosynthesis (cofactor biosynthesis) in Polaribacter vadi.
